Protein modification > targeting peptide maturation > plastid > plastidial protease (EGY)
Erigeron canadensis, MapMan bin assignment (PLAZA 5.0)

Identifier: 18.11.3.1
Parent bin: Protein modification > targeting peptide maturation > plastid

Genes assigned to this bin (2):
- ECA233G0274
- ECA233G4954
